7-cyano-7-deazaguanine biosynthesis in Agrobacterium bohemicum

Class: Purine metabolism. Proteins placed by automatic annotation (unreviewed entries).

Member: 6-carboxytetrahydropterin synthase (EC 4.1.2.50). Genes: ATO67_19650 (A0A135P7V8), ATO67_17320 (A0A135P8N3)
  7,8-dihydroneopterin 3'-triphosphate + H2O = 6-carboxy-5,6,7,8-tetrahydropterin + triphosphate + acetaldehyde + 2 H(+) [RHEA:27966]
Member: 7-carboxy-7-deazaguanine synthase (EC 4.3.99.3). Genes: queE (ATO67_17325, A0A135P8N0)
  6-carboxy-5,6,7,8-tetrahydropterin + H(+) = 7-carboxy-7-carbaguanine + NH4(+) [RHEA:27974]
Member: 7-cyano-7-deazaguanine synthase (EC 6.3.4.20). Genes: queC (ATO67_17315, A0A135P8M7)
  7-carboxy-7-carbaguanine + NH4(+) + 2 ATP = 7-cyano-7-carbaguanine + 2 AMP + 2 diphosphate + 2 H(+) [RHEA:27982]
